Organism: Sediminicurvatus halobius. Proteins placed by automatic annotation (unreviewed entries).

Sub-pathway: CO(2) and NH(3) from urea (urease route)
Step 1 of 1: urease (EC 3.5.1.5). Genes: ureB (DEM34_00105, A0A2U2N9F4), ureC (DEM34_00100, A0A2U2N9F5), ureA (DEM34_00110, A0A2U2N9S4)
  urea + 2 H2O + H(+) = hydrogencarbonate + 2 NH4(+) [RHEA:20557]

Pathway: urea degradation (nitrogen metabolism) in Sediminicurvatus halobius.
